DNA replication - Sporosarcina psychrophila
KEGG pathway spsy03030
Organism: Sporosarcina psychrophila (Prokaryotes > Bacteria > Bacilli > Sporosarcina)
Projected from a reference pathway through KEGG orthologs, so not all of it need apply to this organism.
Class: Genetic Information Processing > Replication and repair

A complex network of interacting proteins and enzymes is required for DNA replication. Generally, DNA replication follows a multistep enzymatic pathway. At the DNA replication fork, a DNA helicase (DnaB or MCM complex) precedes the DNA synthetic machinery and unwinds the duplex parental DNA in cooperation with the SSB or RPA. On the leading strand, replication occurs continuously in a 5 to 3 direction, whereas on the lagging strand, DNA replication occurs discontinuously by synthesis and joining of short Okazaki fragments. In prokaryotes, the leading strand replication apparatus consists of a DNA polymerase (pol III core), a sliding clamp (beta), and a clamp loader (gamma delta complex). The DNA primase (DnaG) is needed to form RNA primers. Normally, during replication of the lagging-strand DNA template, an RNA primer is removed either by an RNase H or by the 5 to 3 exonuclease activity of DNA pol I, and the DNA ligase joins the Okazaki fragments. In eukaryotes, three DNA polymerases (alpha, delta, and epsilon) have been identified. DNA primase forms a permanent complex with DNA polymerase alpha. PCNA and RFC function as a clamp and a clamp loader. FEN 1 and RNase H1 remove the RNA from the Okazaki fragments and DNA ligase I joins the DNA.

## Genes
* ligA (AZE41_03275): DNA ligase (NAD(+)) LigA [K01972; EC 6.5.1.2]
* AZE41_00205: replicative DNA helicase [K02314; EC 5.6.2.3]
* AZE41_13230: DNA primase [K02316; EC 2.7.7.101]
* AZE41_07745: DNA polymerase I [K02335; EC 2.7.7.7]
* AZE41_07675: DNA polymerase III subunit alpha [K02337; EC 2.7.7.7]
* AZE41_00090: DNA polymerase III subunit beta [K02338; EC 2.7.7.7]
* AZE41_06450: DNA polymerase III subunit beta [K02338; EC 2.7.7.7]
* AZE41_09075: DNA polymerase III subunit delta [K02340; EC 2.7.7.7]
* AZE41_21830: DNA polymerase III subunit delta' [K02341; EC 2.7.7.7]
* AZE41_05880: DNA polymerase III subunit epsilon [K02342; EC 2.7.7.7]
* AZE41_19300: DNA polymerase III subunit epsilon [K02342; EC 2.7.7.7]
* AZE41_21890: DNA polymerase III subunit gamma\/tau [K02343; EC 2.7.7.7]
* AZE41_00180: single-stranded DNA-binding protein [K03111]
* AZE41_12930: single-stranded DNA-binding protein [K03111]
* AZE41_19365: hypothetical protein [K03111]
* rnhA (AZE41_13270): ribonuclease H [K03469; EC 3.1.26.4]
* AZE41_14290: hypothetical protein [K03469; EC 3.1.26.4]
* AZE41_15625: ribonuclease HII [K03470; EC 3.1.26.4]
* AZE41_08050: ribonuclease HIII [K03471; EC 3.1.26.4]
* polC (AZE41_15350): PolC-type DNA polymerase III [K03763; EC 2.7.7.7]
